Organism: Orrella dioscoreae. Proteins placed by automatic annotation (unreviewed entries).

Member: apolipoprotein N-acyltransferase (EC 2.3.1.269). Genes: lnt (ODI_R3352, A0A1C3K5J0)
  N-terminal S-1,2-diacyl-sn-glyceryl-L-cysteinyl-[lipoprotein] + a glycerophospholipid = N-acyl-S-1,2-diacyl-sn-glyceryl-L-cysteinyl-[lipoprotein] + a 2-acyl-sn-glycero-3-phospholipid + H(+) [RHEA:48228]

Pathway: lipoprotein biosynthesis (N-acyl transfer) (protein modification) in Orrella dioscoreae.
